Arginine biosynthesis in Candidatus Nitricoxidivorans perseverans

Genome GCA_030246985.1 (Betaproteobacteria); 11 of 12 orthologous groups present.

- ArgA, N-acetylglutamate synthase (COG1246; EC 2.3.1.1): OHM77_06570 (WIM06924.1, 444 aa)
- ArgJ, Glutamate N-acetyltransferase (ornithine transacetylase) (COG1364; EC 2.3.1.1;EC 2.3.1.35): OHM77_12195 (WIM05429.1, 407 aa)
- ArgB, N-acetylglutamate kinase (COG0548; EC 2.7.2.8): OHM77_06570 (WIM06924.1, 444 aa), OHM77_11015 (WIM05219.1, 294 aa)
- ArgC, N-acetyl-gamma-glutamylphosphate reductase (COG0002; EC 1.2.1.38): OHM77_11130 (WIM05241.1, 342 aa)
- ArgD, Acetylornithine aminotransferase (COG4992; EC 2.6.1.11;EC 2.6.1.17): OHM77_04995 (WIM06626.1, 390 aa)
- ArgE, Acetylornithine deacetylase (COG0624; EC 3.5.1.16): OHM77_04005 (WIM06447.1, 377 aa)
- CarA, Carbamoylphosphate synthase small subunit (COG0505; EC 6.3.5.5): OHM77_13265 (WIM05627.1, 382 aa)
- CarB, Carbamoylphosphate synthase large subunit (COG0458; EC 6.3.5.5): OHM77_13270 (WIM05628.1, 1078 aa)
- ArgF, Ornithine carbamoyltransferase (COG0078; EC 2.1.3.3): OHM77_04990 (WIM06625.1, 307 aa)
- ArgG, Argininosuccinate synthase (COG0137; EC 6.3.4.5): OHM77_04985 (WIM06624.1, 412 aa)
- ArgH, Argininosuccinate lyase (COG0165; EC 4.3.2.1): OHM77_06340 (WIM06878.1, 457 aa)
Not found in this genome: ArgD (COG0160)
